One subsystem of EMBL GEMs Leifsonia xyli subsp cynodontis DSM 46306, a genome-scale metabolic model of Leifsonia xyli subsp cynodontis DSM 46306: 86 reactions and 73 genes.
The model file names no subsystems; reactions are grouped by the subsystem or pathway that their identifiers have in BiGG, VMH, KEGG or MetaCyc, so a group may be only a fragment of its pathway.

1. 4-aminobenzoate synthase, EC 4.1.3.38
   4-amino-4-deoxychorismate -> 4-Aminobenzoate + H+ + Pyruvate  (cytosol)
   Genes: WP_043993965.1 or WP_081689821.1

2. Dihydropteroate synthase, EC 2.5.1.15
   4-Aminobenzoate + 6-hydroxymethyl-dihydropterin pyrophosphate -> Dihydropteroate + Diphosphate  (cytosol)
   Genes: WP_021754007.1 or WP_043993469.1

3. Dihydrofolate synthase, EC 6.3.2.17
   ATP + Dihydropteroate + L-Glutamate -> ADP + 7,8-Dihydrofolate + H+ + Phosphate  (cytosol)
   Genes: WP_021755026.1

4. Dihydrofolate reductase, EC 1.5.1.3
   7,8-Dihydrofolate + H+ + NADPH <-> NADP+ + 5,6,7,8-Tetrahydrofolate  (cytosol)
   Genes: WP_021755107.1

5. 1-deoxy-D-xylulose 5-phosphate synthase, EC 2.2.1.7
   Glyceraldehyde 3-phosphate + H+ + Pyruvate -> CO2 + 1-deoxy-D-xylulose 5-phosphate  (cytosol)
   Genes: WP_021754660.1

6. 1-deoxy-D-xylulose reductoisomerase, EC 1.1.1.267
   1-deoxy-D-xylulose 5-phosphate + H+ + NADPH -> 2-C-methyl-D-erythritol 4-phosphate + NADP+  (cytosol)
   Genes: WP_021754974.1

7. 2-C-methyl-D-erythritol 4-phosphate cytidylyltransferase, EC 2.7.7.60
   2-C-methyl-D-erythritol 4-phosphate + CTP + H+ -> 4-(cytidine 5'-diphospho)-2-C-methyl-D-erythritol + Diphosphate  (cytosol)

8. 4-(cytidine 5'-diphospho)-2-C-methyl-D-erythritol kinase, EC 2.7.1.148
   4-(cytidine 5'-diphospho)-2-C-methyl-D-erythritol + ATP -> 2-phospho-4-(cytidine 5'-diphospho)-2-C-methyl-D-erythritol + ADP + H+  (cytosol)
   Genes: WP_021754331.1

9. 2-C-methyl-D-erythritol 2,4-cyclodiphosphate synthase, EC 4.6.1.12
   2-phospho-4-(cytidine 5'-diphospho)-2-C-methyl-D-erythritol -> 2-C-methyl-D-erythritol 2,4-cyclodiphosphate + CMP  (cytosol)
   Genes: WP_021754269.1

10. 2C-methyl-D-erythritol 2,4 cyclodiphosphate dehydratase
   2-C-methyl-D-erythritol 2,4-cyclodiphosphate + NADH -> 1-hydroxy-2-methyl-2-(E)-butenyl 4-diphosphate + H2O + NAD+  (cytosol)
   Genes: WP_021754972.1

11. 1-hydroxy-2-methyl-2-(E)-butenyl 4-diphosphate reductase (dmpp), EC 1.17.1.2
   H+ + 1-hydroxy-2-methyl-2-(E)-butenyl 4-diphosphate + NADH -> Dimethylallyl diphosphate + H2O + NAD+  (cytosol)
   Genes: WP_021754781.1 or WP_043994196.1

12. Dimethylallyltranstransferase, EC 2.5.1.1
   Dimethylallyl diphosphate + Isopentenyl diphosphate -> Geranyl diphosphate + Diphosphate  (cytosol)
   Genes: WP_021755152.1 or WP_021755262.1 or WP_043993872.1

13. Geranyltranstransferase, EC 2.5.1.10
   Geranyl diphosphate + Isopentenyl diphosphate -> Farnesyl diphosphate + Diphosphate  (cytosol)
   Genes: WP_021755152.1 or WP_021755261.1 or WP_043993662.1 or WP_043993872.1

14. Octaprenyl pyrophosphate synthase, EC 2.5.1.90
   Farnesyl diphosphate + 5 Isopentenyl diphosphate -> All-trans-Octaprenyl diphosphate + 5 Diphosphate  (cytosol)
   Genes: WP_043993872.1

15. 1,4-dihydroxy-2-naphthoate octaprenyltransferase
   1,4-Dihydroxy-2-naphthoate + All-trans-Octaprenyl diphosphate -> 2-Demethylmenaquinone 8 + CO2 + H+ + Diphosphate  (cytosol)
   Genes: WP_043993766.1

16. Isopentenyl-diphosphate D-isomerase, EC 5.3.3.2
   Isopentenyl diphosphate <-> Dimethylallyl diphosphate  (cytosol)
   Genes: WP_021756048.1

17. 1-hydroxy-2-methyl-2-(E)-butenyl 4-diphosphate reductase (ipdp), EC 1.17.1.2
   H+ + 1-hydroxy-2-methyl-2-(E)-butenyl 4-diphosphate + NADH -> H2O + Isopentenyl diphosphate + NAD+  (cytosol)
   Genes: WP_021754781.1 or WP_043994196.1

18. Aspartate 1-decarboxylase, EC 4.1.1.15
   L-Aspartate + H+ -> Beta-Alanine + CO2  (cytosol)

19. Pantothenate synthase, EC 6.3.2.1
   Beta-Alanine + ATP + (R)-Pantoate -> AMP + H+ + (R)-Pantothenate + Diphosphate  (cytosol)
   Genes: WP_021754000.1

20. Pantothenate kinase, EC 2.7.1.33
   ATP + (R)-Pantothenate -> D-4'-Phosphopantothenate + ADP + H+  (cytosol)
   Genes: WP_043993930.1

21. Phosphopantothenate-cysteine ligase, EC 6.3.2.5
   D-4'-Phosphopantothenate + CTP + L-Cysteine -> N-((R)-4-Phosphopantothenoyl)-L-cysteine + CMP + H+ + Diphosphate  (cytosol)
   Genes: WP_043994053.1

22. Phosphopantothenoylcysteine decarboxylase, EC 4.1.1.36
   N-((R)-4-Phosphopantothenoyl)-L-cysteine + H+ -> CO2 + Pantetheine 4'-phosphate  (cytosol)
   Genes: WP_043994053.1

23. Pantetheine-phosphate adenylyltransferase, EC 2.7.7.3
   ATP + H+ + Pantetheine 4'-phosphate -> Dephospho-CoA + Diphosphate  (cytosol)
   Genes: WP_021754567.1

24. Dephospho-CoA kinase, EC 2.7.1.24
   ATP + Dephospho-CoA -> ADP + CoA + H+  (cytosol)
   Genes: WP_021754782.1

25. L-aspartate oxidase
   L-Aspartate + Ubiquinone-8 -> H+ + Iminoaspartate + Ubiquinol-8  (cytosol)
   Genes: WP_021755406.1

26. Quinolinate synthase, EC 2.5.1.72
   Dihydroxyacetone phosphate + Iminoaspartate -> 2 H2O + Phosphate + Quinolinate  (cytosol)
   Genes: WP_021755405.1

27. Nicotinate-nucleotide diphosphorylase (carboxylating), EC 2.4.2.19
   2 H+ + 5-Phospho-alpha-D-ribose 1-diphosphate + Quinolinate -> CO2 + Nicotinate D-ribonucleotide + Diphosphate  (cytosol)
   Genes: WP_021755407.1

28. L-aspartate oxidase
   L-Aspartate + Menaquinone 8 -> H+ + Iminoaspartate + Menaquinol 8  (cytosol)
   Genes: WP_021755406.1

29. L-aspartate oxidase, EC 1.5.99
   L-Aspartate + Fumarate -> H+ + Iminoaspartate + Succinate  (cytosol)
   Genes: WP_021755406.1

30. L-aspartate oxidase, EC 1.4.3.16
   L-Aspartate + O2 -> H+ + Hydrogen peroxide + Iminoaspartate  (cytosol)
   Genes: WP_021755406.1

31. 3,4-Dihydroxy-2-butanone-4-phosphate synthase, EC 4.1.99.12
   D-Ribulose 5-phosphate -> 3,4-dihydroxy-2-butanone 4-phosphate + Formate + H+  (cytosol)
   Genes: WP_021754082.1

32. Riboflavin synthase, EC 2.5.1.78
   4-(1-D-Ribitylamino)-5-aminouracil + 3,4-dihydroxy-2-butanone 4-phosphate -> 6,7-Dimethyl-8-(1-D-ribityl)lumazine + 2 H2O + Phosphate  (cytosol)
   Genes: WP_021754081.1 and WP_021754083.1

33. Riboflavin synthase, EC 2.5.1.9
   2 6,7-Dimethyl-8-(1-D-ribityl)lumazine -> 4-(1-D-Ribitylamino)-5-aminouracil + Riboflavin  (cytosol)
   Genes: WP_021754081.1 and WP_021754083.1

34. Riboflavin kinase, EC 2.7.1.26
   ATP + Riboflavin -> ADP + FMN + H+  (cytosol)
   Genes: WP_021754366.1 or WP_081689941.1

35. FMN adenylyltransferase, EC 2.7.7.2
   ATP + FMN + H+ -> FAD + Diphosphate  (cytosol)
   Genes: WP_021754366.1

36. FMN reductase, EC 1.5.1.42
   FMN + H+ + NADH -> Reduced FMN + NAD+  (cytosol)
   Genes: WP_021755807.1

37. Erythrose 4-phosphate dehydrogenase, EC 1.2.1.72
   D-Erythrose 4-phosphate + H2O + NAD+ <-> 4-Phospho-D-erythronate + 2 H+ + NADH  (cytosol)
   Genes: WP_021754790.1

38. Erythronate 4-phosphate (4per) dehydrogenase, EC 1.1.1.290
   4-Phospho-D-erythronate + NAD+ <-> H+ + NADH + 2-Oxo-3-hydroxy-4-phosphobutanoate  (cytosol)

39. O-Phospho-4-hydroxy-L-threonine:2-oxoglutarate aminotransferase, EC 2.6.1.52
   L-Glutamate + 2-Oxo-3-hydroxy-4-phosphobutanoate <-> 2-Oxoglutarate + O-Phospho-4-hydroxy-L-threonine  (cytosol)
   Genes: WP_021754302.1

40. 2-oxoglutarate decarboxylase, EC 4.1.1.71
   2-Oxoglutarate + H+ + Thiamine diphosphate -> CO2 + Succinate semialdehyde-thiamin diphosphate anion  (cytosol)
   Genes: WP_021756010.1

41. 2-succinyl-6-hydroxy-2,4-cyclohexadiene 1-carboxylate synthase
   Isochorismate + Succinate semialdehyde-thiamin diphosphate anion -> 2-Succinyl-6-hydroxy-2,4-cyclohexadiene-1-carboxylate + Pyruvate + Thiamine diphosphate  (cytosol)
   Genes: WP_021756010.1

42. O-succinylbenzoate-CoA synthase, EC 4.2.1.113
   2-Succinyl-6-hydroxy-2,4-cyclohexadiene-1-carboxylate -> H2O + O-Succinylbenzoate  (cytosol)
   Genes: WP_043993767.1

43. O-succinylbenzoate-CoA ligase, EC 6.2.1.26
   ATP + CoA + O-Succinylbenzoate -> AMP + Diphosphate + O-Succinylbenzoyl-CoA  (cytosol)
   Genes: WP_021754032.1 or WP_081689895.1

44. Naphthoate synthase, EC 4.1.3.36
   O-Succinylbenzoyl-CoA -> CoA + 1,4-Dihydroxy-2-naphthoate  (cytosol)
   Genes: WP_021756015.1

45. 4-Hydroxy-L-threonine synthase, EC 4.2.3.1
   H2O + O-Phospho-4-hydroxy-L-threonine -> 4-Hydroxy-L-threonine + Phosphate  (cytosol)
   Genes: WP_021755525.1

46. 4-Hydroxy-L-threonine kinase, EC 2.7.1
   4-Hydroxy-L-threonine + ATP -> ADP + H+ + O-Phospho-4-hydroxy-L-threonine  (cytosol)

47. GDP diphosphokinase, EC 2.7.6.5
   ATP + GDP -> AMP + H+ + Guanosine 3',5'-bis(diphosphate)  (cytosol)

48. Guanosine-3',5'-bis(diphosphate) 3'-diphosphatase, EC 3.1.7.2
   H2O + Guanosine 3',5'-bis(diphosphate) -> GDP + Diphosphate  (cytosol)
   Genes: WP_021755484.1

49. Glutathione oxidoreductase, EC 1.8.1.7
   Oxidized glutathione + H+ + NADPH <-> 2 Reduced glutathione + NADP+  (cytosol)

50. GTP cyclohydrolase I, EC 3.5.4.16
   GTP + H2O -> 2-Amino-4-hydroxy-6-(erythro-1,2,3-trihydroxypropyl)dihydropteridine triphosphate + Formate + H+  (cytosol)
   Genes: WP_021754008.1

51. Dihydroneopterin triphosphate pyrophosphatase, EC 3.6.1.67
   2-Amino-4-hydroxy-6-(erythro-1,2,3-trihydroxypropyl)dihydropteridine triphosphate + H2O -> Dihydroneopterin monophosphate + H+ + Diphosphate  (cytosol)
   Genes: WP_021755897.1

52. Dihydroneopterin monophosphate dephosphorylase, EC 3.6.1.-
   Dihydroneopterin monophosphate + H2O -> Dihydroneopterin + Phosphate  (cytosol)
   Genes: WP_021755897.1

53. Dihydroneopterin aldolase reversible, EC 4.1.2.25
   Dihydroneopterin <-> 6-hydroxymethyl dihydropterin + Glycolaldehyde  (cytosol)
   Genes: WP_021754006.1

54. 6-hydroxymethyl-dihydropterin pyrophosphokinase, EC 2.7.6.3
   6-hydroxymethyl dihydropterin + ATP -> 6-hydroxymethyl-dihydropterin pyrophosphate + AMP + H+  (cytosol)
   Genes: WP_021754005.1

55. GTP cyclohydrolase II (25drapp), EC 3.5.4.25
   GTP + 3 H2O -> 2,5-Diamino-6-(ribosylamino)-4-(3H)-pyrimidinone 5'-phosphate + Formate + 2 H+ + Diphosphate  (cytosol)
   Genes: WP_021754082.1

56. Diaminohydroxyphosphoribosylaminopryrimidine deaminase (25drapp), EC 3.5.4.26
   2,5-Diamino-6-(ribosylamino)-4-(3H)-pyrimidinone 5'-phosphate + H+ + H2O -> 5-Amino-6-(5'-phosphoribosylamino)uracil + Ammonium  (cytosol)
   Genes: WP_043993909.1

57. 5-amino-6-(5-phosphoribosylamino)uracil reductase, EC 1.1.1.193
   5-Amino-6-(5'-phosphoribosylamino)uracil + H+ + NADPH -> 5-Amino-6-(5'-phosphoribitylamino)uracil + NADP+  (cytosol)
   Genes: WP_021754295.1

58. Pyrimidine phosphatase, EC 3.1.3.-
   5-Amino-6-(5'-phosphoribitylamino)uracil + H2O -> 4-(1-D-Ribitylamino)-5-aminouracil + Phosphate  (cytosol)

59. GTP diphosphokinase, EC 2.7.6.5
   ATP + GTP -> AMP + Guanosine 3'-diphosphate 5'-triphosphate + H+  (cytosol)
   Genes: WP_021754699.1 or WP_021755999.1

60. Guanosine 3'-diphosphate 5'-triphosphate 3'-diphosphatase, EC 3.1.7.2
   Guanosine 3'-diphosphate 5'-triphosphate + H2O -> GTP + Diphosphate  (cytosol)
   Genes: WP_021755484.1

61. Isochorismate synthase, EC 5.4.4.2
   Chorismate <-> Isochorismate  (cytosol)
   Genes: WP_021753920.1

62. 3-methyl-2-oxobutanoate hydroxymethyltransferase, EC 2.1.2.11
   3-Methyl-2-oxobutanoate + H2O + 5,10-Methylenetetrahydrofolate -> 2-Dehydropantoate + 5,6,7,8-Tetrahydrofolate  (cytosol)
   Genes: WP_043993629.1

63. 2-dehydropantoate 2-reductase, EC 1.1.1.169
   2-Dehydropantoate + H+ + NADPH -> NADP+ + (R)-Pantoate  (cytosol)
   Genes: WP_021754356.1 or WP_021755294.1

64. NAD diphosphatase, EC 3.6.1.9
   H2O + NAD+ -> AMP + 2 H+ + NMN  (cytosol)
   Genes: WP_021754463.1 or WP_021754616.1

65. Nicotinamide-nucleotide adenylyltransferase, EC 2.7.7.18
   ATP + H+ + NMN -> NAD+ + Diphosphate  (cytosol)

66. NAD kinase, EC 2.7.1.23
   ATP + NAD+ -> ADP + H+ + NADP+  (cytosol)
   Genes: WP_021755616.1

67. NAD synthase (nh3), EC 6.3.1.5
   ATP + Deamino-NAD+ + Ammonium -> AMP + H+ + NAD+ + Diphosphate  (cytosol)
   Genes: WP_021755074.1

68. Ribosylnicotinamide kinase, EC 2.7.1.22
   ATP + N Ribosylnicotinamide C11H15N2O5 -> ADP + H+ + NMN  (cytosol)
   Genes: WP_021754839.1

69. Thiamine kinase, EC 2.7.1.89
   ATP + Thiamin -> ADP + H+ + Thiamin monophosphate  (cytosol)

70. Thiamine-phosphate kinase, EC 2.7.4.16
   ATP + Thiamin monophosphate -> ADP + Thiamine diphosphate  (cytosol)
   Genes: WP_021754564.1

71. Coproporphyrinogen oxidase (O2 required), EC 1.3.3.3
   Coproporphyrinogen III + 2 H+ + O2 -> 2 CO2 + 2 H2O + Protoporphyrinogen IX  (cytosol)
   Genes: WP_021754946.1

72. Protoporphyrinogen oxidase (aerobic), EC 1.3.3.4
   1.5 O2 + Protoporphyrinogen IX -> 3 H2O + Protoporphyrin  (cytosol)
   Genes: WP_021755519.1 or WP_043993398.1

73. Ferrochelatase, EC 4.99.1.1
   Fe2+ + Protoporphyrin -> 2 H+ + Protoheme  (cytosol)
   Genes: WP_043993400.1

74. Glutamate-1-semialdehyde aminotransferase, EC 5.4.3.8
   L-Glutamate 1-semialdehyde <-> 5-Amino-4-oxopentanoate  (cytosol)
   Genes: WP_081689911.1

75. Porphobilinogen synthase, EC 4.2.1.24
   2 5-Amino-4-oxopentanoate -> H+ + 2 H2O + Porphobilinogen  (cytosol)
   Genes: WP_021753843.1

76. Hydroxymethylbilane synthase, EC 4.3.1.8
   H2O + 4 Porphobilinogen -> Hydroxymethylbilane + 4 Ammonium  (cytosol)
   Genes: WP_043993401.1

77. Uroporphyrinogen-III synthase, EC 4.2.1.75
   Hydroxymethylbilane -> H2O + Uroporphyrinogen III  (cytosol)
   Genes: WP_021753842.1

78. Uroporphyrinogen decarboxylase (uroporphyrinogen III), EC 4.1.1.37
   4 H+ + Uroporphyrinogen III -> 4 CO2 + Coproporphyrinogen III  (cytosol)
   Genes: WP_043993847.1

79. Glutamyl-tRNA reductase, EC 1.2.1.70
   L-Glutamyl-tRNA(Glu) + H+ + NADPH -> L-Glutamate 1-semialdehyde + NADP+ + TRNA (Glu)  (cytosol)
   Genes: WP_043993846.1

80. Glutamyl-tRNA synthetase, EC 6.1.1.24
   ATP + L-Glutamate + TRNA (Glu) -> AMP + L-Glutamyl-tRNA(Glu) + Diphosphate  (cytosol)

81. Hypothetical enyme, EC 3.1.3.74
   H2O + Pyridoxamine 5'-phosphate -> Phosphate + Pyridoxamine  (cytosol)
   Genes: WP_043993801.1

82. Pyridoxamine kinase, EC 2.7.1.35
   ATP + Pyridoxamine -> ADP + H+ + Pyridoxamine 5'-phosphate  (cytosol)
   Genes: WP_021754687.1

83. Pyridoxine 5-phosphate phosphatase, EC 3.1.3.74
   H2O + Pyridoxine 5'-phosphate -> Phosphate + Pyridoxine  (cytosol)
   Genes: WP_021754687.1 or WP_043993801.1

84. Pyridoxine kinase, EC 2.7.1.35
   ATP + Pyridoxine -> ADP + H+ + Pyridoxine 5'-phosphate  (cytosol)
   Genes: WP_021754687.1

85. Pyridoxal kinase, EC 2.7.1.35
   ATP + Pyridoxal -> ADP + H+ + Pyridoxal 5'-phosphate  (cytosol)
   Genes: WP_021754687.1

86. Pyridoxal 5-phosphate phosphatase, EC 3.1.3.74
   H2O + Pyridoxal 5'-phosphate -> Phosphate + Pyridoxal  (cytosol)
   Genes: WP_021754687.1 or WP_043993801.1

Genes: WP_021755525.1, WP_043993965.1, WP_081689821.1, WP_021754295.1, WP_021755406.1, WP_021754331.1, WP_021754946.1, WP_021754082.1, WP_021755107.1, WP_021755026.1, WP_043993766.1, WP_021754006.1, WP_043993909.1, WP_021754007.1, WP_043993469.1, WP_021755152.1, WP_021755262.1, WP_043993872.1, WP_021754781.1, WP_043994196.1, WP_021755897.1, WP_021754782.1, WP_021754356.1, WP_021755294.1, WP_021754974.1, WP_021754660.1, WP_021754790.1, WP_043993400.1, WP_021754366.1, WP_021755807.1, WP_081689911.1, WP_021755484.1, WP_043993846.1, WP_021755261.1, WP_043993662.1, WP_021754008.1, WP_021754699.1, WP_021755999.1, WP_043993401.1, WP_021754005.1, WP_043993801.1, WP_021753920.1, WP_021756048.1, WP_021754972.1, WP_021754269.1, WP_043993629.1, WP_021754463.1, WP_021754616.1, WP_021755616.1, WP_021755074.1, WP_021755407.1, WP_021756015.1, WP_021754302.1, WP_021756010.1, WP_021754000.1, WP_021754687.1, WP_043993930.1, WP_021753843.1, WP_043994053.1, WP_021755519.1, WP_043993398.1, WP_021754567.1, WP_021755405.1, WP_081689941.1, WP_021754081.1, WP_021754083.1, WP_021754839.1, WP_021754032.1, WP_081689895.1, WP_043993767.1, WP_021754564.1, WP_021753842.1, WP_043993847.1

Subsystem: Cofactor and Prosthetic Group Biosynthesis